Organism: Faecalibacterium prausnitzii L2-6. Proteins placed by automatic annotation (unreviewed entries).

Sub-pathway: L-cysteine from L-serine
Step 1 of 2: serine O-acetyltransferase (EC 2.3.1.30). Genes: FP2_15350 (D4JYB6)
  L-serine + acetyl-CoA = O-acetyl-L-serine + CoA [RHEA:24560]
Step 2 of 2: cysteine synthase (EC 2.5.1.47). Genes: FP2_22970 (D4K037)
  O-acetyl-L-serine + hydrogen sulfide = L-cysteine + acetate [RHEA:14829]

Pathway: L-cysteine biosynthesis (amino-acid biosynthesis) in Faecalibacterium prausnitzii L2-6.
